Organism: Populus trichocarpa
Source: MapMan bin assignment (PLAZA 5.0)

Genes assigned to this bin (1):
- LOC7469929 (uncharacterized LOC7469929)

MapMan bin: Protein biosynthesis > organelle machinery > mitochondrial ribosome > large ribosomal subunit proteome > component mtRPL22
Identifier: 17.7.1.1.21
Parent bin: Protein biosynthesis > organelle machinery > mitochondrial ribosome > large ribosomal subunit proteome
